A KEGG organism pathway
Organism: Chitiniphilus purpureus (Prokaryotes > Bacteria > Betaproteobacteria > Chitiniphilus)
Projected from a reference pathway through KEGG orthologs, so not all of it need apply to this organism.

[Reaction sequence 1]
1) D-Fructose 6-phosphate <=> D-Mannose 6-phosphate. D-Mannose 6-phosphate <=> D-Fructose 6-phosphate (R00772, EC 5.3.1.8). Catalysed by mannose-1-phosphate guanylyltransferase / mannose-6-phosphate isomerase: N8I74_00905.
2) D-Mannose 6-phosphate <=> D-Mannose 1-phosphate (R01818, EC 5.4.2.8). Catalysed by phosphomannomutase: N8I74_00900, N8I74_04570; phosphomannomutase / phosphoglucomutase: N8I74_16545.
3) D-Mannose 1-phosphate => GDP-mannose. GTP + D-Mannose 1-phosphate <=> Diphosphate + GDP-mannose (R00885, EC 2.7.7.13). Catalysed by mannose-1-phosphate guanylyltransferase / mannose-6-phosphate isomerase: N8I74_00905.

[Reaction sequence 2]
1) GDP-mannose => GDP-4-dehydro-6-deoxy-D-mannose. GDP-mannose <=> GDP-4-dehydro-6-deoxy-D-mannose + H2O (R00888, EC 4.2.1.47). Catalysed by GDPmannose 4,6-dehydratase: gmd (N8I74_00955).
2) GDP-4-dehydro-6-deoxy-D-mannose => GDP-L-fucose. GDP-L-fucose + NADP+ <=> GDP-4-dehydro-6-deoxy-D-mannose + NADPH + H+ (R05692, EC 1.1.1.271). Catalysed by GDP-L-fucose synthase: N8I74_00960.

[Further reactions]
- D-Fructose => D-Fructose 6-phosphate. ATP + D-Fructose <=> ADP + D-Fructose 6-phosphate (R00760, EC 2.7.1.4). Catalysed by fructokinase: N8I74_17685.
- D-Fructose 6-phosphate => D-Fructose 1,6-bisphosphate. ATP + D-Fructose 6-phosphate <=> ADP + D-Fructose 1,6-bisphosphate (R00756, EC 2.7.1.11). Catalysed by ATP-dependent phosphofructokinase / diphosphate-dependent phosphofructokinase: N8I74_04270.
- D-Fructose 6-phosphate <=> D-Fructose 1,6-bisphosphate. Diphosphate + D-Fructose 6-phosphate <=> Orthophosphate + D-Fructose 1,6-bisphosphate (R00764, EC 2.7.1.90). Catalysed by ATP-dependent phosphofructokinase / diphosphate-dependent phosphofructokinase: N8I74_04270.
- D-Fructose 1,6-bisphosphate <=> D-Glyceraldehyde 3-phosphate. D-Fructose 1,6-bisphosphate <=> Glycerone phosphate + D-Glyceraldehyde 3-phosphate (R01068, EC 4.1.2.13). Catalysed by fructose-bisphosphate aldolase, class II: fba (N8I74_04795).
- D-Glyceraldehyde 3-phosphate <=> Glycerone phosphate (R01015, EC 5.3.1.1). Catalysed by triosephosphate isomerase (TIM): tpiA (N8I74_16025).
- D-Fructose 1-phosphate <=> Glycerone phosphate + D-Glyceraldehyde (R02568, EC 4.1.2.13). Catalysed by fructose-bisphosphate aldolase, class II: fba.
- D-Mannose => D-Mannose 6-phosphate. Protein N(pi)-phospho-L-histidine + D-Mannose <=> Protein histidine + D-Mannose 6-phosphate (R02630, EC 2.7.1.191). Catalysed by mannose PTS system EIIA component: N8I74_18565.
- L-Fuculose 1-phosphate => (S)-Lactaldehyde + Glycerone phosphate. L-Fuculose 1-phosphate <=> Glycerone phosphate + (S)-Lactaldehyde (R02262, EC 4.1.2.17). Catalysed by L-fuculose-phosphate aldolase: N8I74_03050.
- D-Mannitol 1-phosphate <=> Mannitol. D-Mannitol 1-phosphate + H2O <=> Mannitol + Orthophosphate (R02167, EC 3.1.3.22). Catalysed by mannitol-1-/sugar-/sorbitol-6-phosphatase: N8I74_10640, N8I74_14620.

[Compounds on the reference map, across all species]
D-Fructose 6-phosphate; D-Fructose; GDP-mannose; Glycerone phosphate; D-Glyceraldehyde 3-phosphate; D-Mannose; (S)-Lactate; L-Sorbose; alpha-D-Glucose; D-Mannose 6-phosphate; GDP-L-fucose; D-Fructose 1,6-bisphosphate; Mannitol; (S)-Lactaldehyde; Mannan; L-Rhamnose; D-Glyceraldehyde; D-Mannose 1-phosphate; D-Mannitol 1-phosphate; beta-D-Fructose 2,6-bisphosphate; D-Sorbitol; L-Rhamnulose; GDP-D-mannuronate; L-Fucose; D-Fructose 1-phosphate; Sorbitol 6-phosphate; L-Fuculose 1-phosphate; L-Rhamnulose 1-phosphate; GDP-4-dehydro-6-deoxy-D-mannose; Fructan; D-Allose; L-Fuconate; L-Fuculose; (Alginate)n; L-Rhamnonate; L-Rhamnofuranose; 1,4-beta-D-Mannan; Sorbose 1-phosphate; D-Allose 6-phosphate; GDP-6-deoxy-D-talose; L-Fucose 1-phosphate; L-Rhamnono-1,4-lactone; GDP-6-deoxy-D-mannose; beta-D-Fructose 2-phosphate; 2-Dehydro-3-deoxy-L-fuconate; 2-Dehydro-3-deoxy-L-rhamnonate; (beta-D-Mannuronate)n; Oligouronide with 4-deoxy-alpha-L-erythro-hex-4-enopyranuronosyl group; ADP-mannose; 2-(alpha-D-Mannosyl)-3-phosphoglycerate; 2-O-(alpha-D-Mannosyl)-D-glycerate; L-Fucono-1,5-lactone; D-Allulose 6-phosphate; 2,4-Diketo-3-deoxy-L-fuconate; alpha-L-Fucopyranose; beta-L-Fucopyranose

Name of this pathway: Fructose and mannose metabolism - Chitiniphilus purpureus
KEGG pathway chic00051
Class: Metabolism > Carbohydrate metabolism

[Modules complete in this genome]
- GDP-L-Fuc biosynthesis, GDP-Man => GDP-L-Fuc (M01016)
- GDP-Man biosynthesis, Fru-6P => GDP-Man (M01000)

[Related pathways]
- Glycolysis / Gluconeogenesis; Galactose metabolism; Ascorbate and aldarate metabolism; Amino sugar and nucleotide sugar metabolism; Pyruvate metabolism
